Organism: Vibrio maritimus. Proteins placed by automatic annotation (unreviewed entries).

Member: preQ1 synthase (EC 1.7.1.13). Genes: queF (JCM19235_1102, A0A090RWT4), queF (JCM19240_6352, A0A090SYR4)
  7-aminomethyl-7-carbaguanine + 2 NADP(+) = 7-cyano-7-carbaguanine + 2 NADPH + 3 H(+) [RHEA:13409]
Member: tRNA-guanosine(34) preQ1 transglycosylase (EC 2.4.2.29). Genes: tgt (JCM19235_1417, A0A090S1J3)
  7-aminomethyl-7-carbaguanine + guanosine(34) in tRNA = 7-aminomethyl-7-carbaguanosine(34) in tRNA + guanine [RHEA:24104]
Member: S-adenosylmethionine:tRNA ribosyltransferase-isomerase (EC 2.4.99.17). Genes: queA (JCM19235_1415, A0A090S464), queA (JCM19240_1492, A0A090T7V7)
  7-aminomethyl-7-carbaguanosine(34) in tRNA + S-adenosyl-L-methionine = epoxyqueuosine(34) in tRNA + adenine + L-methionine + 2 H(+) [RHEA:32155]
Member: epoxyqueuosine reductase (EC 1.17.99.6). Genes: queG (JCM19235_3107, A0A090S772), queG (JCM19240_3106, A0A090U5M8)
  epoxyqueuosine(34) in tRNA + AH2 = queuosine(34) in tRNA + A + H2O [RHEA:32159]

Pathway: tRNA-queuosine biosynthesis (trna modification) in Vibrio maritimus.
